Organism: Camphora micrantha. Proteins placed by automatic annotation (unreviewed entries).

Sub-pathway: S-adenosylmethioninamine from S-adenosyl-L-methionine
Step 1 of 1: adenosylmethionine decarboxylase (EC 4.1.1.50). Genes: CKAN_02469300 (A0A3S3N3Q4), CKAN_02293300 (A0A3S3NK14), CKAN_00377700 (A0A443NA32)
  S-adenosyl-L-methionine + H(+) = S-adenosyl 3-(methylsulfanyl)propylamine + CO2 [RHEA:15981]

Pathway: S-adenosylmethioninamine biosynthesis (amine and polyamine biosynthesis) in Camphora micrantha.
